MapMan bin: Amino acid metabolism > biosynthesis > glutamate family > glutamate-derived amino acids > arginine > carbamoyl phosphate synthetase heterodimer > small subunit
Species: Populus trichocarpa
Database: MapMan bin assignment (PLAZA 5.0)
Identifier: 4.1.1.1.2.1.2
Parent bin: Amino acid metabolism > biosynthesis > glutamate family > glutamate-derived amino acids > arginine > carbamoyl phosphate synthetase heterodimer

Genes assigned to this bin (2):
- LOC18094578 (carbamoyl-phosphate synthase small chain, chloroplastic)
- LOC7461992 (carbamoyl-phosphate synthase small chain, chloroplastic)
